Glutathione metabolism in Streptomyces armeniacus

Class: Sulfur metabolism. Proteins placed by automatic annotation (unreviewed entries).

Member: glutathione gamma-glutamate hydrolase (EC 3.4.19.13); gamma-glutamyltransferase (EC 2.3.2.2). Genes: ggt (DVA86_00385, A0A345XI63)
  glutathione + H2O = L-cysteinylglycine + L-glutamate [RHEA:28807]
  an N-terminal (5-L-glutamyl)-[peptide] + an alpha-amino acid = 5-L-glutamyl amino acid + an N-terminal L-alpha-aminoacyl-[peptide] [RHEA:23904]
  an S-substituted glutathione + H2O = an S-substituted L-cysteinylglycine + L-glutamate [RHEA:59468]
